# Fatty acid degradation - Acidovorax sacchari
KEGG pathway asah00071
Organism: Acidovorax sacchari (Prokaryotes > Bacteria > Betaproteobacteria > Acidovorax)
Genes are placed on KEGG's reference pathway by orthology. The organism may not use every step.
Only part of this genome's gene assignments is listed here.
Class: Metabolism > Lipid metabolism

Reactions
- 3-Oxohexanoyl-CoA <=> Butanoyl-CoA + Acetyl-CoA. Acetyl-CoA + Butanoyl-CoA <=> CoA + 3-Oxohexanoyl-CoA (R01177, EC 2.3.1.9). Catalysed by acetyl-CoA C-acetyltransferase: AVXHC19_00400, AVXHC19_28850.
- Acetoacetyl-CoA <=> Acetyl-CoA. 2 Acetyl-CoA <=> CoA + Acetoacetyl-CoA (R00238, EC 2.3.1.9). Catalysed by acetyl-CoA C-acetyltransferase: AVXHC19_00400, AVXHC19_28850.
- Hexadecanoic acid <=> Palmitoyl-CoA. ATP + Hexadecanoic acid + CoA <=> AMP + Palmitoyl-CoA + Diphosphate (R01280, EC 6.2.1.3). Catalysed by long-chain-fatty-acid---CoA ligase: AVXHC19_07500, AVXHC19_46560.
- Glutaryl-CoA => Crotonoyl-CoA. Glutaryl-CoA + FAD <=> FADH2 + Crotonoyl-CoA + CO2 (R02487, EC 1.3.8.6). Catalysed by glutaryl-CoA dehydrogenase: AVXHC19_33170.
- Primary alcohol <=> Aldehyde. Primary alcohol + NAD+ <=> Aldehyde + NADH + H+ (R00623, EC 1.1.1.1). Catalysed by S-(hydroxymethyl)glutathione dehydrogenase / alcohol dehydrogenase: AVXHC19_31090; alcohol dehydrogenase, propanol-preferring: adhP (AVXHC19_21450).
- Aldehyde <=> Fatty acid. Aldehyde + NAD+ + H2O <=> Fatty acid + NADH + H+ (R00631, EC 1.2.1.3). Catalysed by aldehyde dehydrogenase (NAD+): AVXHC19_31480.

Modules complete in this genome
- beta-Oxidation, acyl-CoA synthesis (M00086)
